Coenzyme metabolism > tetrahydrofolate metabolism > tetrahydrofolate (THF) interconversions
Zostera marina, MapMan bin assignment (PLAZA 5.0)

Identifier: 7.5.7
Parent bin: Coenzyme metabolism > tetrahydrofolate metabolism
Child terms with annotated genes: Coenzyme metabolism > tetrahydrofolate metabolism > tetrahydrofolate (THF) interconversions > 10-formyl-THF synthetase (1); Coenzyme metabolism > tetrahydrofolate metabolism > tetrahydrofolate (THF) interconversions > bifunctional 5,10-methylene-THF dehydrogenase and 5,10-methenyl-THF cyclohydrolase (3); Coenzyme metabolism > tetrahydrofolate metabolism > tetrahydrofolate (THF) interconversions > 5,10-methylene-THF reductase (1); Coenzyme metabolism > tetrahydrofolate metabolism > tetrahydrofolate (THF) interconversions > 5-formyl-THF cycloligase (1)

Coenzyme metabolism > tetrahydrofolate metabolism > tetrahydrofolate (THF) interconversions > 10-formyl-THF synthetase (1):
Zosma01g10430

Coenzyme metabolism > tetrahydrofolate metabolism > tetrahydrofolate (THF) interconversions > bifunctional 5,10-methylene-THF dehydrogenase and 5,10-methenyl-THF cyclohydrolase (3):
- Zosma06g24430
- Zosma01g40630
- Zosma03g27840

Coenzyme metabolism > tetrahydrofolate metabolism > tetrahydrofolate (THF) interconversions > 5,10-methylene-THF reductase (1):
Zosma01g32780

Coenzyme metabolism > tetrahydrofolate metabolism > tetrahydrofolate (THF) interconversions > 5-formyl-THF cycloligase (1):
Zosma06g16150
